One subsystem of AGORA2 Anaerostipes hadrus ERR2221197, a genome-scale metabolic model of Anaerostipes hadrus ERR2221197, version 2.01: 12 reactions and 19 genes.

1. Carbamoyl-Phosphate Synthase (Glutamine-Hydrolysing), EC 6.3.5.5
   2 ATP + L-glutamine + H2O + Bicarbonate => 2 ADP + Carbamoyl phosphate + L-glutamate + 2 H+ + phosphate  (cytosol)
   Genes: ERR2221197.contigs.RAST.CDS.2308 and (ERR2221197.contigs.RAST.CDS.2305 or ERR2221197.contigs.RAST.CDS.2309)

2. aspartate carbamoyltransferase, EC 2.1.3.2
   L-aspartate + Carbamoyl phosphate => N-Carbamoyl-L-aspartate + H+ + phosphate  (cytosol)
   Genes: ERR2221197.contigs.RAST.CDS.1788 or ERR2221197.contigs.RAST.CDS.1787

3. Dihydroorotase, EC 3.5.2.3
   (S)-dihydroorotate + H2O <=> N-Carbamoyl-L-aspartate + H+  (cytosol)
   Genes: ERR2221197.contigs.RAST.CDS.2540

4. CTP Synthase (Glutamine), EC 6.3.4.2
   ATP + L-glutamine + H2O + UTP => ADP + CTP + L-glutamate + 2 H+ + phosphate  (cytosol)
   Genes: ERR2221197.contigs.RAST.CDS.633

5. dihydoorotic acid dehydrogenase (quinone8), EC 1.3.5.2
   (S)-dihydroorotate + Ubiquinone-8 => Orotate + Ubiquinol-8  (cytosol)
   Genes: ERR2221197.contigs.RAST.CDS.941 and (ERR2221197.contigs.RAST.CDS.1354 or ERR2221197.contigs.RAST.CDS.940)

6. Orotidine-5-phosphate pyrophosphate phosphoribosyltransferase, EC 2.4.2.10
   Orotate + 5-Phospho-alpha-D-ribose 1-diphosphate => Orotidine 5-phosphate + Diphosphate  (cytosol)
   Genes: ERR2221197.contigs.RAST.CDS.943

7. Orotidine-5-Phosphate Decarboxylase, EC 4.1.1.23
   H+ + Orotidine 5-phosphate => CO2 + UMP  (cytosol)
   Genes: ERR2221197.contigs.RAST.CDS.939

8. dihydroorotic acid (menaquinone-8), EC 1.3.5.2
   (S)-dihydroorotate + Menaquinone 8 => Menaquinol 8 + Orotate  (cytosol)
   Genes: ERR2221197.contigs.RAST.CDS.941 and (ERR2221197.contigs.RAST.CDS.940 or ERR2221197.contigs.RAST.CDS.1354)

9. Uridine Kinase (ATP:Uridine), EC 2.7.1.213, 2.7.1.48
   ATP + Uridine => ADP + H+ + UMP  (cytosol)
   Genes: ERR2221197.contigs.RAST.CDS.792

10. uridine kinase (GTP:Uridine), EC 2.7.1.48
   GTP + Uridine => GDP + H+ + UMP  (cytosol)
   Genes: ERR2221197.contigs.RAST.CDS.792

11. uridine kinase (ITP:Uridine), EC 2.7.1.48
   ITP(3-) + Uridine => H+ + IDP(3-) + UMP  (cytosol)
   Genes: ERR2221197.contigs.RAST.CDS.792

12. yUMP synthetase, EC 4.2.1.70
   alpha-D-Ribose 5-phosphate + uracil <=> H2O + Pseudouridine 5-phosphate  (cytosol)
   Genes: ((ERR2221197.contigs.RAST.CDS.1805 or ERR2221197.contigs.RAST.CDS.1992) and ERR2221197.contigs.RAST.CDS.1269) or (unknown gene and ERR2221197.contigs.RAST.CDS.780 and ERR2221197.contigs.RAST.CDS.777 and ERR2221197.contigs.RAST.CDS.806 and unknown genes

Genes: ERR2221197.contigs.RAST.CDS.1788, ERR2221197.contigs.RAST.CDS.1787, ERR2221197.contigs.RAST.CDS.2308, ERR2221197.contigs.RAST.CDS.2305, ERR2221197.contigs.RAST.CDS.2309, ERR2221197.contigs.RAST.CDS.633, ERR2221197.contigs.RAST.CDS.941, ERR2221197.contigs.RAST.CDS.1354, ERR2221197.contigs.RAST.CDS.940, ERR2221197.contigs.RAST.CDS.2540, ERR2221197.contigs.RAST.CDS.939, ERR2221197.contigs.RAST.CDS.943, ERR2221197.contigs.RAST.CDS.792, ERR2221197.contigs.RAST.CDS.1805, ERR2221197.contigs.RAST.CDS.1992, ERR2221197.contigs.RAST.CDS.1269, ERR2221197.contigs.RAST.CDS.780, ERR2221197.contigs.RAST.CDS.777, ERR2221197.contigs.RAST.CDS.806

Subsystem: Pyrimidine synthesis